A KEGG organism pathway
Organism: Antennarius striatus (striated frogfish) (Eukaryotes > Animals > Fishes > other Teleostei)
The steps and any description are KEGG's general ones. This genome's genes are matched to them by orthology.

Genes:
- tyro3 (137611399): (RefSeq) tyrosine-protein kinase receptor TYRO3 [K05116; EC 2.7.10.1]

Name of this pathway: Virion - Flavivirus and Alphavirus - Antennarius striatus (striated frogfish)
KEGG pathway astr03264
Class: Genetic Information Processing > Information processing in viruses
